Cell cycle organisation > DNA replication > elongation > DNA polymerase alpha complex > catalytic component POLA1
Fragaria vesca, MapMan bin assignment (PLAZA 5.0)

Identifier: 13.2.3.1.1
Parent bin: Cell cycle organisation > DNA replication > elongation > DNA polymerase alpha complex

Genes assigned to this bin (1):
- FvH4_1g22730
